Glycerol degradation via glycerol kinase pathway in Tianweitania populi

Class: Polyol metabolism. Proteins placed by automatic annotation (unreviewed entries).

Sub-pathway: sn-glycerol 3-phosphate from glycerol
Step 1 of 1: glycerol kinase (EC 2.7.1.30). Genes: glpK (GCM10016234_18970, A0A8J3DUH2)
  glycerol + ATP = sn-glycerol 3-phosphate + ADP + H(+) [RHEA:21644]
